Carbohydrates and related molecules in Cupriavidus basilensis 4G11
Subsystem of EMBL GEMs Cupriavidus basilensis 4G11, a genome-scale metabolic model of Cupriavidus basilensis 4G11. It holds 10 reactions and 7 genes.
The model file names no subsystems; reactions are grouped by the subsystem or pathway that their identifiers have in BiGG, VMH, KEGG or MetaCyc, so a group may be only a fragment of its pathway.

1. Aldehyde dehydrogenase  propanal  NAD
   H2O + NAD+ + Propanal → 2 H+ + NADH + Propionate (n-C3:0)  (cytosol)
   Genes: WP_052494949.1

2. Aldehyde dehydrogenase  aminoacetaldehyde  NAD
   H2O + NAD+ + Aminoacetaldehyde → Glycine + H+ + NADH  (cytosol)
   Genes: WP_052494949.1

3. Aldehyde dehydrogenase  hexanal  NAD, EC 1.2.1.3, 1.2.1.36, 1.2.1.48
   H2O + NAD+ + Hexanal → 2 H+ + Hexanoate (n-C6:0) + NADH  (cytosol)
   Genes: WP_052494949.1

4. FORAMD, EC 3.5.1.49
   H2O + Formamide → Formate + Ammonium  (cytosol)
   Genes: WP_043354471.1 or WP_052494970.1

5. Galactarate dehydratase, EC 4.2.1.42
   D Galactarate → H2O + 5 Dehydro 4 deoxy D glucarate  (cytosol)
   Genes: WP_043358156.1

6. 5 dehydro 4 deoxyglucarate aldolase, EC 4.1.2.20
   5 Dehydro 4 deoxy D glucarate → Pyruvate + 2 Hydroxy 3 oxopropanoate  (cytosol)

7. 2 hydroxy 3 oxopropionate reductase  NAD, EC 1.1.1, 1.1.1.60
   (R)-Glycerate + NAD+ ⇌ H+ + NADH + 2 Hydroxy 3 oxopropanoate  (cytosol)
   Genes: WP_082055312.1

8. Glucarate dehydratase, EC 4.2.1.40
   D-Glucarate → H2O + 5 Dehydro 4 deoxy D glucarate  (cytosol)
   Genes: WP_043346419.1

9. Inositol catabolic reactions  lumped
   ATP + 2-Inosose → ADP + Dihydroxyacetone phosphate + 2 H+ + Malonate semialdehyde  (cytosol)

10. Tartrate decarboxylase, EC 4.1.1.73
   H+ + L-tartrate → CO2 + (R)-Glycerate  (cytosol)
   Genes: WP_043356380.1

Genes: WP_052494949.1, WP_043354471.1, WP_052494970.1, WP_043358156.1, WP_043346419.1, WP_082055312.1, WP_043356380.1